One subsystem of Path2Models BMID000000140638, a genome-scale metabolic model of Nematostella vectensis: 32 reactions and 29 genes.
The model assigns no subsystems; reactions are grouped by the KEGG pathway of their KEGG reaction, so a group may be only a fragment of its pathway. Arrows are two-way because the pipeline did not curate directions.

1. hexadecanoyl-CoA:NADP+ trans-2-oxidoreductase, EC 1.3.1.38, 1.3.1.8
   H(+) + (E)-hexadec-2-enoyl-CoA + NADPH <-> NADP(+) + palmitoyl-CoA  (intracellular)
   Genes: NEMVE_v1g228294 or NEMVE_v1g125111 or NEMVE_v1g170851 or NEMVE_v1g226991 or NEMVE_v1g235541 or NEMVE_v1g237514

2. trans-Tetradec-2-enoyl-CoA reductase, EC 1.3.1.38, 1.3.1.8
   H(+) + NADPH + trans-tetradec-2-enoyl-CoA <-> myristoyl-CoA(4-) + NADP(+)  (intracellular)
   Genes: NEMVE_v1g228294 or NEMVE_v1g125111 or NEMVE_v1g170851 or NEMVE_v1g226991 or NEMVE_v1g235541 or NEMVE_v1g237514

3. trans-Dodec-2-enoyl-CoA reductase, EC 1.3.1.38, 1.3.1.8
   H(+) + NADPH + trans-dodec-2-enoyl-CoA(4-) <-> lauroyl-CoA(4-) + NADP(+)  (intracellular)
   Genes: NEMVE_v1g228294 or NEMVE_v1g125111 or NEMVE_v1g170851 or NEMVE_v1g235541 or NEMVE_v1g237514

4. Lauroyl-CoA:acetyl-CoA C-acyltransferase, EC 2.3.1.155, 2.3.1.16, 2.3.1.9
   CoA + 3-oxotetradecanoyl-CoA <-> acetyl-CoA(4-) + lauroyl-CoA(4-)  (intracellular)
   Genes: NEMVE_v1g120584 or NEMVE_v1g188937

5. myristoyl-CoA:acetylCoA C-myristoyltransferase, EC 2.3.1.155, 2.3.1.16, 2.3.1.9
   CoA + 3-oxopalmitoyl-CoA(4-) <-> acetyl-CoA(4-) + myristoyl-CoA(4-)  (intracellular)
   Genes: NEMVE_v1g120584 or NEMVE_v1g188937

6. Decanoyl-CoA:acetyl-CoA C-acyltransferase, EC 2.3.1.155, 2.3.1.16, 2.3.1.9
   CoA + 3-oxolauroyl-CoA <-> acetyl-CoA(4-) + decanoyl-CoA  (intracellular)
   Genes: NEMVE_v1g120584 or NEMVE_v1g188937

7. Octanoyl-CoA:acetyl-CoA C-acyltransferase, EC 2.3.1.155, 2.3.1.16, 2.3.1.9
   CoA + 3-oxodecanoyl-CoA <-> acetyl-CoA(4-) + octanoyl-CoA(4-)  (intracellular)
   Genes: NEMVE_v1g120584 or NEMVE_v1g188937

8. Hexanoyl-CoA:acetyl-CoA C-acyltransferase, EC 2.3.1.155, 2.3.1.16, 2.3.1.9
   CoA + 3-oxooctanoyl-CoA <-> acetyl-CoA(4-) + hexanoyl-CoA  (intracellular)
   Genes: NEMVE_v1g120584 or NEMVE_v1g188937

9. butanoyl-CoA:acetyl-CoA C-butanoyltransferase, EC 2.3.1.155, 2.3.1.16, 2.3.1.9
   CoA + 3-oxohexanoyl-CoA <-> acetyl-CoA(4-) + butanoyl-CoA  (intracellular)
   Genes: NEMVE_v1g120584 or NEMVE_v1g188937 or NEMVE_v1g169195 or NEMVE_v1g239738

10. Acyl-CoA:acetyl-CoA C-acyltransferase, EC 2.3.1.16
   CoA + 3-oxo-fatty acyl-CoA <-> acetyl-CoA(4-) + acyl-CoA  (intracellular)
   Genes: NEMVE_v1g120584 or NEMVE_v1g188937

11. acyl-CoA:NADP+ 2-oxidoreductase, EC 1.3.1.37, 1.3.1.38, 1.3.1.8, 1.3.1.93
   H(+) + trans-2,3-didehydroacyl-CoA + NADPH <-> acyl-CoA + NADP(+)  (intracellular)
   Genes: NEMVE_v1g147144 or NEMVE_v1g228294

12. long-chain fatty-acyl-CoA hydrolase, EC 3.1.2.2
   H2O + acyl-CoA <-> CoA + oleate  (intracellular)
   Genes: NEMVE_v1g115538 or NEMVE_v1g230573

13. acyl-CoA:malonyl-CoA C-acyltransferase (decarboxylating), EC 2.3.1.199
   CoA + CO(2) + 3-oxo-fatty acyl-CoA <-> malonyl-CoA(5-) + acyl-CoA  (intracellular)
   Genes: NEMVE_v1g231850

14. trans-Dec-2-enoyl-CoA reductase, EC 1.3.1.38, 1.3.1.8
   H(+) + trans-dec-2-enoyl-CoA + NADPH <-> decanoyl-CoA + NADP(+)  (intracellular)
   Genes: NEMVE_v1g228294 or NEMVE_v1g125111 or NEMVE_v1g170851 or NEMVE_v1g235541 or NEMVE_v1g237514

15. trans-Oct-2-enoyl-CoA reductase, EC 1.3.1.38, 1.3.1.8
   H(+) + NADPH + trans-oct-2-enoyl-CoA <-> octanoyl-CoA(4-) + NADP(+)  (intracellular)
   Genes: NEMVE_v1g228294 or NEMVE_v1g125111 or NEMVE_v1g170851 or NEMVE_v1g235541 or NEMVE_v1g237514

16. trans-Hex-2-enoyl-CoA reductase, EC 1.3.1.38, 1.3.1.8
   H(+) + NADPH + trans-hex-2-enoyl-CoA <-> NADP(+) + hexanoyl-CoA  (intracellular)
   Genes: NEMVE_v1g228294 or NEMVE_v1g118418 or NEMVE_v1g125111 or NEMVE_v1g170851 or NEMVE_v1g179716 or NEMVE_v1g235541 or NEMVE_v1g237514

17. (3R)-3-Hydroxyacyl-CoA:NADP+ oxidoreductase, EC 1.1.1.330, 1.1.1.36
   H(+) + NADPH + 3-oxo-fatty acyl-CoA <-> NADP(+) + (R)-3-hydroxyacyl-CoA  (intracellular)
   Genes: NEMVE_v1g104066

18. Palmitoyl-CoA hydrolase, EC 3.1.2.2, 3.1.2.22
   H2O + palmitoyl-CoA <-> H(+) + palmitate + CoA  (intracellular)
   Genes: NEMVE_v1g136346 or NEMVE_v1g187212 or NEMVE_v1g115538 or NEMVE_v1g230573 or NEMVE_v1g162278 or NEMVE_v1g195566 or NEMVE_v1g231022 or NEMVE_v1g239941 or NEMVE_v1g89846 or NEMVE_v1g92170

19. (S)-3-Hydroxyhexadecanoyl-CoA hydro-lyase, EC 4.2.1.17, 4.2.1.74
   H2O + (E)-hexadec-2-enoyl-CoA <-> (S)-3-hydroxypalmitoyl-CoA  (intracellular)
   Genes: NEMVE_v1g108550 or NEMVE_v1g195800

20. (S)-3-Hydroxyhexadecanoyl-CoA:NAD+ oxidoreductase, EC 1.1.1.211, 1.1.1.35
   H(+) + NADH(2-) + 3-oxopalmitoyl-CoA(4-) <-> NAD(+) + (S)-3-hydroxypalmitoyl-CoA  (intracellular)
   Genes: NEMVE_v1g195800 or NEMVE_v1g200530

21. (S)-3-Hydroxytetradecanoyl-CoA:NAD+ oxidoreductase, EC 1.1.1.211, 1.1.1.35
   H(+) + NADH(2-) + 3-oxotetradecanoyl-CoA <-> (S)-3-hydroxytetradecanoyl-CoA + NAD(+)  (intracellular)
   Genes: NEMVE_v1g195800 or NEMVE_v1g200530

22. (S)-3-Hydroxytetradecanoyl-CoA hydro-lyase, EC 4.2.1.17, 4.2.1.74
   H2O + trans-tetradec-2-enoyl-CoA <-> (S)-3-hydroxytetradecanoyl-CoA  (intracellular)
   Genes: NEMVE_v1g108550 or NEMVE_v1g195800

23. (S)-3-hydroxydodecanoyl-CoA:NAD+ oxidoreductase, EC 1.1.1.211, 1.1.1.35
   H(+) + NADH(2-) + 3-oxolauroyl-CoA <-> (S)-3-hydroxylauroyl-CoA + NAD(+)  (intracellular)
   Genes: NEMVE_v1g195800 or NEMVE_v1g200530

24. (S)-3-Hydroxydodecanoyl-CoA hydro-lyase, EC 4.2.1.17, 4.2.1.74
   H2O + trans-dodec-2-enoyl-CoA(4-) <-> (S)-3-hydroxylauroyl-CoA  (intracellular)
   Genes: NEMVE_v1g108550 or NEMVE_v1g195800

25. (S)-hydroxydecanoyl-CoA:NAD+ oxidoreductase, EC 1.1.1.211, 1.1.1.35
   H(+) + NADH(2-) + 3-oxodecanoyl-CoA <-> (S)-3-hydroxydecanoyl-CoA + NAD(+)  (intracellular)
   Genes: NEMVE_v1g195800 or NEMVE_v1g200530

26. (S)-Hydroxydecanoyl-CoA hydro-lyase, EC 4.2.1.17, 4.2.1.74
   H2O + trans-dec-2-enoyl-CoA <-> (S)-3-hydroxydecanoyl-CoA  (intracellular)
   Genes: NEMVE_v1g108550 or NEMVE_v1g195800

27. (S)-hydroxyoctanoyl-CoA:NAD+ oxidoreductase, EC 1.1.1.211, 1.1.1.35
   H(+) + NADH(2-) + 3-oxooctanoyl-CoA <-> (S)-3-hydroxyoctanoyl-CoA + NAD(+)  (intracellular)
   Genes: NEMVE_v1g195800 or NEMVE_v1g200530

28. (S)-Hydroxyoctanoyl-CoA hydro-lyase, EC 4.2.1.17, 4.2.1.74
   H2O + trans-oct-2-enoyl-CoA <-> (S)-3-hydroxyoctanoyl-CoA  (intracellular)
   Genes: NEMVE_v1g108550 or NEMVE_v1g195800

29. (S)-hydroxyhexanoyl-CoA:NAD+ oxidoreductase, EC 1.1.1.211, 1.1.1.35
   H(+) + NADH(2-) + 3-oxohexanoyl-CoA <-> (S)-3-hydroxyhexanoyl-CoA + NAD(+)  (intracellular)
   Genes: NEMVE_v1g195800 or NEMVE_v1g200530

30. (S)-Hydroxyhexanoyl-CoA hydro-lyase, EC 4.2.1.-, 4.2.1.17, 4.2.1.74
   H2O + trans-hex-2-enoyl-CoA <-> (S)-3-hydroxyhexanoyl-CoA  (intracellular)
   Genes: NEMVE_v1g108550 or NEMVE_v1g195800

31. (3S)-3-Hydroxyacyl-CoA:NAD+ oxidoreductase, EC 1.1.1.211, 1.1.1.35
   H(+) + NADH(2-) + 3-oxo-fatty acyl-CoA <-> NAD(+) + (S)-3-hydroxyacyl-CoA  (intracellular)
   Genes: NEMVE_v1g200530 or NEMVE_v1g195800

32. (3S)-3-Hydroxyacyl-CoA hydro-lyase, EC 4.2.1.134, 4.2.1.17, 4.2.1.74
   H2O + trans-2,3-didehydroacyl-CoA <-> (S)-3-hydroxyacyl-CoA  (intracellular)
   Genes: NEMVE_v1g140243 or NEMVE_v1g108550 or NEMVE_v1g195800

Genes: NEMVE_v1g136346, NEMVE_v1g187212, NEMVE_v1g115538, NEMVE_v1g230573, NEMVE_v1g162278, NEMVE_v1g195566, NEMVE_v1g231022, NEMVE_v1g239941, NEMVE_v1g89846, NEMVE_v1g92170, NEMVE_v1g228294, NEMVE_v1g125111, NEMVE_v1g170851, NEMVE_v1g226991, NEMVE_v1g235541, NEMVE_v1g237514, NEMVE_v1g108550, NEMVE_v1g195800, NEMVE_v1g200530, NEMVE_v1g120584, NEMVE_v1g188937, NEMVE_v1g118418, NEMVE_v1g179716, NEMVE_v1g169195, NEMVE_v1g239738, NEMVE_v1g104066, NEMVE_v1g147144, NEMVE_v1g140243, NEMVE_v1g231850

Subsystem: Fatty acid elongation